7-cyano-7-deazaguanine biosynthesis in Winogradskyella endarachnes

Class: Purine metabolism. Proteins placed by automatic annotation (unreviewed entries).

Member: 6-carboxytetrahydropterin synthase (EC 4.1.2.50). Genes: GN138_04725 (A0A6L6U6F2), GN138_12150 (A0A6L6UA39)
  7,8-dihydroneopterin 3'-triphosphate + H2O = 6-carboxy-5,6,7,8-tetrahydropterin + triphosphate + acetaldehyde + 2 H(+) [RHEA:27966]
Member: 7-carboxy-7-deazaguanine synthase (EC 4.3.99.3). Genes: queE (GN138_13520, A0A6L6UAX4)
  6-carboxy-5,6,7,8-tetrahydropterin + H(+) = 7-carboxy-7-carbaguanine + NH4(+) [RHEA:27974]
